Pathway: Purine metabolism - Corynebacterium argentoratense
KEGG pathway caz00230
Organism: Corynebacterium argentoratense (Prokaryotes > Bacteria > Actinomycetota > Corynebacterium)
Genes are placed on KEGG's reference pathway by orthology. The organism may not use every step.
Class: Metabolism > Nucleotide metabolism

De novo purine biosynthesis, PRPP + glutamine => IMP (module M00048, complete in this genome)
(1) 5-Phospho-alpha-D-ribose 1-diphosphate + L-Glutamine => 5-Phosphoribosylamine. 5-Phosphoribosylamine + Diphosphate + L-Glutamate <=> L-Glutamine + 5-Phospho-alpha-D-ribose 1-diphosphate + H2O (R01072, EC 2.4.2.14). Catalysed by amidophosphoribosyltransferase: CARG_08445.
(2) 5-Phosphoribosylamine => 5'-Phosphoribosylglycinamide. ATP + 5-Phosphoribosylamine + Glycine <=> ADP + Orthophosphate + 5'-Phosphoribosylglycinamide (R04144, EC 6.3.4.13). Catalysed by phosphoribosylamine---glycine ligase: CARG_08525.
(3) 5'-Phosphoribosylglycinamide => 5'-Phosphoribosyl-N-formylglycinamide. 10-Formyltetrahydrofolate + 5'-Phosphoribosylglycinamide <=> Tetrahydrofolate + 5'-Phosphoribosyl-N-formylglycinamide (R04325, EC 2.1.2.2). Catalysed by phosphoribosylglycinamide formyltransferase 1: CARG_02770. Alternatively: Formate + ATP + 5'-Phosphoribosylglycinamide <=> ADP + Orthophosphate + 5'-Phosphoribosyl-N-formylglycinamide (R06974, EC 6.3.1.21). Catalysed by phosphoribosylglycinamide formyltransferase 2: CARG_08890.
(4) 5'-Phosphoribosyl-N-formylglycinamide => 2-(Formamido)-N1-(5'-phosphoribosyl)acetamidine. ATP + 5'-Phosphoribosyl-N-formylglycinamide + L-Glutamine + H2O <=> ADP + Orthophosphate + 2-(Formamido)-N1-(5'-phosphoribosyl)acetamidine + L-Glutamate (R04463, EC 6.3.5.3). Catalysed by phosphoribosylformylglycinamidine synthase subunit PurS: CARG_08475; phosphoribosylformylglycinamidine synthase subunit PurQ / glutaminase: CARG_08470; phosphoribosylformylglycinamidine synthase subunit PurL: CARG_08465.
(5) 2-(Formamido)-N1-(5'-phosphoribosyl)acetamidine => Aminoimidazole ribotide. ATP + 2-(Formamido)-N1-(5'-phosphoribosyl)acetamidine <=> ADP + Orthophosphate + Aminoimidazole ribotide (R04208, EC 6.3.3.1). Catalysed by phosphoribosylformylglycinamidine cyclo-ligase: CARG_08440.
(6) Aminoimidazole ribotide => 5-Carboxyamino-1-(5-phospho-D-ribosyl)imidazole. ATP + Aminoimidazole ribotide + HCO3- <=> ADP + Orthophosphate + 5-Carboxyamino-1-(5-phospho-D-ribosyl)imidazole (R07404, EC 6.3.4.18). Catalysed by 5-(carboxyamino)imidazole ribonucleotide synthase: CARG_01725.
(7) 5-Carboxyamino-1-(5-phospho-D-ribosyl)imidazole <=> 1-(5-Phospho-D-ribosyl)-5-amino-4-imidazolecarboxylate (R07405, EC 5.4.99.18). Catalysed by 5-(carboxyamino)imidazole ribonucleotide mutase: CARG_01730.
(8) 1-(5-Phospho-D-ribosyl)-5-amino-4-imidazolecarboxylate <=> 1-(5'-Phosphoribosyl)-5-amino-4-(N-succinocarboxamide)-imidazole. ATP + 1-(5-Phospho-D-ribosyl)-5-amino-4-imidazolecarboxylate + L-Aspartate <=> ADP + Orthophosphate + 1-(5'-Phosphoribosyl)-5-amino-4-(N-succinocarboxamide)-imidazole (R04591, EC 6.3.2.6). Catalysed by phosphoribosylaminoimidazole-succinocarboxamide synthase: CARG_08490.
(9) 1-(5'-Phosphoribosyl)-5-amino-4-(N-succinocarboxamide)-imidazole <=> 1-(5'-Phosphoribosyl)-5-amino-4-imidazolecarboxamide. 1-(5'-Phosphoribosyl)-5-amino-4-(N-succinocarboxamide)-imidazole <=> Fumarate + 1-(5'-Phosphoribosyl)-5-amino-4-imidazolecarboxamide (R04559, EC 4.3.2.2). Catalysed by adenylosuccinate lyase: CARG_08505.
(10) 1-(5'-Phosphoribosyl)-5-amino-4-imidazolecarboxamide => 1-(5'-Phosphoribosyl)-5-formamido-4-imidazolecarboxamide. 10-Formyltetrahydrofolate + 1-(5'-Phosphoribosyl)-5-amino-4-imidazolecarboxamide <=> Tetrahydrofolate + 1-(5'-Phosphoribosyl)-5-formamido-4-imidazolecarboxamide (R04560, EC 2.1.2.3). Catalysed by phosphoribosylaminoimidazolecarboxamide formyltransferase / IMP cyclohydrolase: CARG_02775.
(11) 1-(5'-Phosphoribosyl)-5-formamido-4-imidazolecarboxamide <=> IMP. IMP + H2O <=> 1-(5'-Phosphoribosyl)-5-formamido-4-imidazolecarboxamide (R01127, EC 3.5.4.10). Catalysed by phosphoribosylaminoimidazolecarboxamide formyltransferase / IMP cyclohydrolase: CARG_02775.

Guanine ribonucleotide biosynthesis, IMP => GDP,GTP (module M00050, complete in this genome)
(1) IMP => Xanthosine 5'-phosphate. IMP + NAD+ + H2O <=> Xanthosine 5'-phosphate + NADH + H+ (R01130, EC 1.1.1.205). Catalysed by IMP dehydrogenase: CARG_08015, CARG_08020.
(2) Xanthosine 5'-phosphate => GMP. ATP + Xanthosine 5'-phosphate + Ammonia <=> AMP + Diphosphate + GMP (R01230, EC 6.3.5.2). Catalysed by GMP synthase (glutamine-hydrolysing): CARG_04980, CARG_04985, guaA (CARG_08010). Alternatively: ATP + Xanthosine 5'-phosphate + L-Glutamine + H2O <=> AMP + Diphosphate + GMP + L-Glutamate (R01231, EC 6.3.5.2). Catalysed by GMP synthase (glutamine-hydrolysing): CARG_04980, CARG_04985, guaA.
(3) GMP <=> GDP. ATP + GMP <=> ADP + GDP (R00332, EC 2.7.4.8). Catalysed by guanylate kinase: CARG_05200.
(4) GDP <=> GTP. ATP + GDP <=> ADP + GTP (R00330, EC 2.7.4.6). Catalysed by nucleoside-diphosphate kinase: CARG_07540.

Adenine ribonucleotide biosynthesis, IMP => ADP,ATP (module M00049, complete in this genome)
(1) IMP => N6-(1,2-Dicarboxyethyl)-AMP. GTP + IMP + L-Aspartate <=> GDP + Orthophosphate + N6-(1,2-Dicarboxyethyl)-AMP (R01135, EC 6.3.4.4). Catalysed by adenylosuccinate synthase: CARG_08915.
(2) N6-(1,2-Dicarboxyethyl)-AMP => AMP. N6-(1,2-Dicarboxyethyl)-AMP <=> Fumarate + AMP (R01083, EC 4.3.2.2). Catalysed by adenylosuccinate lyase: CARG_08505.
(3) AMP <=> ADP. ATP + AMP <=> 2 ADP (R00127, EC 2.7.4.3). Catalysed by adenylate kinase: CARG_01465.
(4) ADP <=> ATP. ATP + NDP <=> ADP + Nucleoside triphosphate (R00331, EC 2.7.4.6). Catalysed by nucleoside-diphosphate kinase: CARG_07540.

Deoxyribonucleotide biosynthesis, ADP/GDP/CDP/UDP => dATP/dGTP/dCTP/dUTP (module M00053, complete in this genome)
(1) ADP => dADP. dADP + Thioredoxin disulfide + H2O <=> Thioredoxin + ADP (R02017, EC 1.17.4.1). Catalysed by ribonucleoside-diphosphate reductase alpha chain: CARG_08200; ribonucleoside-diphosphate reductase beta chain: CARG_08185.
(2) dADP <=> dATP. ATP + dADP <=> ADP + dATP (R01137, EC 2.7.4.6). Catalysed by nucleoside-diphosphate kinase: CARG_07540.
(3) New starting compound: GDP => dGDP. dGDP + Thioredoxin disulfide + H2O <=> GDP + Thioredoxin (R02019, EC 1.17.4.1). Catalysed by ribonucleoside-diphosphate reductase alpha chain: CARG_08200; ribonucleoside-diphosphate reductase beta chain: CARG_08185.
(4) dGDP <=> dGTP. ATP + dGDP <=> ADP + dGTP (R01857, EC 2.7.4.6). Catalysed by nucleoside-diphosphate kinase: CARG_07540.
(5) New starting compound: CDP => dCDP. dCDP + Thioredoxin disulfide + H2O <=> Thioredoxin + CDP (R02024, EC 1.17.4.1). Catalysed by ribonucleoside-diphosphate reductase alpha chain: CARG_08200; ribonucleoside-diphosphate reductase beta chain: CARG_08185.
(6) dCDP => dCTP. ATP + dCDP <=> ADP + dCTP (R02326, EC 2.7.4.6). Catalysed by nucleoside-diphosphate kinase: CARG_07540.
(7) New starting compound: UDP => dUDP. dUDP + Thioredoxin disulfide + H2O <=> Thioredoxin + UDP (R02018, EC 1.17.4.1). Catalysed by ribonucleoside-diphosphate reductase alpha chain: CARG_08200; ribonucleoside-diphosphate reductase beta chain: CARG_08185.
(8) dUDP => dUTP. ATP + dUDP <=> ADP + dUTP (R02331, EC 2.7.4.6). Catalysed by nucleoside-diphosphate kinase: CARG_07540.

Further reactions
  Adenosine => Inosine. Adenosine + H2O <=> Inosine + Ammonia (R01560, EC 3.5.4.4). Catalysed by adenosine deaminase: CARG_07810; purine-nucleoside/S-methyl-5'-thioadenosine phosphorylase / adenosine deaminase: CARG_06635.
  Inosine <=> Hypoxanthine. Inosine + Orthophosphate <=> Hypoxanthine + alpha-D-Ribose 1-phosphate (R01863, EC 2.4.2.1). Catalysed by purine-nucleoside phosphorylase: CARG_07780; purine-nucleoside/S-methyl-5'-thioadenosine phosphorylase / adenosine deaminase: CARG_06635.
  Guanosine <=> Guanine. Guanosine + Orthophosphate <=> Guanine + alpha-D-Ribose 1-phosphate (R02147, EC 2.4.2.1). Catalysed by purine-nucleoside phosphorylase: CARG_07780; purine-nucleoside/S-methyl-5'-thioadenosine phosphorylase / adenosine deaminase: CARG_06635.
  D-Ribose 5-phosphate => 5-Phospho-alpha-D-ribose 1-diphosphate. ATP + D-Ribose 5-phosphate <=> AMP + 5-Phospho-alpha-D-ribose 1-diphosphate (R01049, EC 2.7.6.1). Catalysed by ribose-phosphate pyrophosphokinase: CARG_03300.
  1-(5'-Phosphoribosyl)-5-amino-4-imidazolecarboxamide <=> 5-Amino-4-imidazolecarboxyamide. 1-(5'-Phosphoribosyl)-5-amino-4-imidazolecarboxamide + Diphosphate <=> 5-Amino-4-imidazolecarboxyamide + 5-Phospho-alpha-D-ribose 1-diphosphate (R04378, EC 2.4.2.7). Catalysed by adenine phosphoribosyltransferase: CARG_05375.
  Hypoxanthine => IMP. IMP + Diphosphate <=> Hypoxanthine + 5-Phospho-alpha-D-ribose 1-diphosphate (R01132, EC 2.4.2.8). Catalysed by hypoxanthine phosphoribosyltransferase: CARG_08735.
  Adenine <=> Deoxyadenosine. Deoxyadenosine + Orthophosphate <=> Adenine + 2-Deoxy-D-ribose 1-phosphate (R02557, EC 2.4.2.1). Catalysed by purine-nucleoside phosphorylase: CARG_07780.
  dAMP <=> dADP. ATP + dAMP <=> ADP + dADP (R01547, EC 2.7.4.3). Catalysed by adenylate kinase: CARG_01465.
  Deoxyadenosine => Deoxyinosine. Deoxyadenosine + H2O <=> Deoxyinosine + Ammonia (R02556, EC 3.5.4.4). Catalysed by adenosine deaminase: CARG_07810.
  Deoxyinosine <=> Hypoxanthine. Deoxyinosine + Orthophosphate <=> Hypoxanthine + 2-Deoxy-D-ribose 1-phosphate (R02748, EC 2.4.2.1). Catalysed by purine-nucleoside phosphorylase: CARG_07780.
  AMP <=> Adenine. AMP + Diphosphate <=> Adenine + 5-Phospho-alpha-D-ribose 1-diphosphate (R00190, EC 2.4.2.7). Catalysed by adenine phosphoribosyltransferase: CARG_05375.
  Inosine => Hypoxanthine. Inosine + H2O <=> Hypoxanthine + D-Ribose (R01770, EC 3.2.2.2). Catalysed by inosine/uridine nucleosidase: CARG_07280.
  Adenosine <=> Adenine. Adenosine + Orthophosphate <=> Adenine + alpha-D-Ribose 1-phosphate (R01561, EC 2.4.2.1). Catalysed by purine-nucleoside phosphorylase: CARG_07780; purine-nucleoside/S-methyl-5'-thioadenosine phosphorylase / adenosine deaminase: CARG_06635.
  Xanthine => Xanthosine 5'-phosphate. Xanthosine 5'-phosphate + Diphosphate <=> Xanthine + 5-Phospho-alpha-D-ribose 1-diphosphate (R02142, EC 2.4.2.8). Catalysed by hypoxanthine phosphoribosyltransferase: CARG_08735.
  Xanthosine <=> Xanthine. Xanthosine + Orthophosphate <=> Xanthine + alpha-D-Ribose 1-phosphate (R02297, EC 2.4.2.1). Catalysed by purine-nucleoside phosphorylase: CARG_07780.
  ADP => P1,P4-Bis(5'-adenosyl)tetraphosphate. ADP + ATP <=> Orthophosphate + P1,P4-Bis(5'-adenosyl)tetraphosphate (R00126, EC 2.7.7.53). Catalysed by ATP adenylyltransferase: CARG_05450.
  ATP => 3',5'-Cyclic AMP. ATP <=> 3',5'-Cyclic AMP + Diphosphate (R00089, EC 4.6.1.1). Catalysed by adenylate cyclase: CARG_00775.
  Guanine => GMP. GMP + Diphosphate <=> Guanine + 5-Phospho-alpha-D-ribose 1-diphosphate (R01229, EC 2.4.2.8). Catalysed by hypoxanthine phosphoribosyltransferase: CARG_08735.
  dGTP => dGMP. dGTP + H2O <=> dGMP + Diphosphate (R01855, EC 3.6.1.-). Catalysed by XTP/dITP diphosphohydrolase: CARG_01575.
  dGMP <=> dGDP. ATP + dGMP <=> ADP + dGDP (R02090, EC 2.7.4.8). Catalysed by guanylate kinase: CARG_05200.
  N6-Succino-2-amino-2'-deoxyadenylate => dZMP. N6-Succino-2-amino-2'-deoxyadenylate <=> dZMP + Fumarate (R12851, EC 4.3.2.2). Catalysed by adenylosuccinate lyase: CARG_08505.
  dZMP => dZDP. dZMP + ATP <=> dZDP + ADP (R12852, EC 2.7.4.8). Catalysed by guanylate kinase: CARG_05200.
  dZDP => dZTP. dZDP + ATP <=> dZTP + ADP (R12853, EC 2.7.4.6). Catalysed by nucleoside-diphosphate kinase: CARG_07540.
  Deoxyguanosine <=> Guanine. Deoxyguanosine + Orthophosphate <=> Guanine + 2-Deoxy-D-ribose 1-phosphate (R01969, EC 2.4.2.1). Catalysed by purine-nucleoside phosphorylase: CARG_07780.
  dGTP => Deoxyguanosine. dGTP + H2O <=> Deoxyguanosine + Triphosphate (R01856, EC 3.1.5.1). Catalysed by dGTPase: CARG_07115.
  GTP => Guanosine 3'-diphosphate 5'-triphosphate. ATP + GTP <=> AMP + Guanosine 3'-diphosphate 5'-triphosphate (R00429, EC 2.7.6.5). Catalysed by GTP diphosphokinase / guanosine-3',5'-bis(diphosphate) 3'-diphosphatase: CARG_05370.
  Guanosine 3'-diphosphate 5'-triphosphate <=> Guanosine 3',5'-bis(diphosphate). Guanosine 3'-diphosphate 5'-triphosphate + H2O <=> Guanosine 3',5'-bis(diphosphate) + Orthophosphate (R03409, EC 3.6.1.11, 3.6.1.40). Catalysed by exopolyphosphatase / guanosine-5'-triphosphate,3'-diphosphate pyrophosphatase: CARG_00890, CARG_03375.
  Guanosine 3',5'-bis(diphosphate) <=> GDP. Guanosine 3',5'-bis(diphosphate) + H2O <=> GDP + Diphosphate (R00336, EC 3.1.7.2). Catalysed by GTP diphosphokinase / guanosine-3',5'-bis(diphosphate) 3'-diphosphatase: CARG_05370.
  GTP => 3',5'-Cyclic GMP. GTP <=> 3',5'-Cyclic GMP + Diphosphate (R00434, EC 4.6.1.1). Catalysed by adenylate cyclase: CARG_00775.
  IDP <=> ITP. ATP + IDP <=> ADP + ITP (R00722, EC 2.7.4.6). Catalysed by nucleoside-diphosphate kinase: CARG_07540.
  ITP => IMP. ITP + H2O <=> IMP + Diphosphate (R00720, EC 3.6.1.66). Catalysed by XTP/dITP diphosphohydrolase: CARG_01575.
  alpha-D-Ribose 1-phosphate <=> D-Ribose 5-phosphate (R01057, EC 5.4.2.2). Catalysed by phosphoglucomutase: CARG_08245.
  XTP => Xanthosine 5'-phosphate. XTP + H2O <=> Xanthosine 5'-phosphate + Diphosphate (R02720, EC 3.6.1.66). Catalysed by XTP/dITP diphosphohydrolase: CARG_01575.
  dIDP <=> dITP. ATP + dIDP <=> ADP + dITP (R03530, EC 2.7.4.6). Catalysed by nucleoside-diphosphate kinase: CARG_07540.
  dITP => 2'-Deoxyinosine 5'-phosphate. dITP + H2O <=> 2'-Deoxyinosine 5'-phosphate + Diphosphate (R03531, EC 3.6.1.66). Catalysed by XTP/dITP diphosphohydrolase: CARG_01575.
  Adenylyl sulfate => P1,P4-Bis(5'-adenosyl)tetraphosphate. Adenylyl sulfate + ATP <=> Sulfate + P1,P4-Bis(5'-adenosyl)tetraphosphate (R01618, EC 2.7.7.53). Catalysed by ATP adenylyltransferase: CARG_05450.

Modules complete in this genome
  De novo purine biosynthesis, PRPP + glutamine => IMP (M00048)
  Adenine ribonucleotide biosynthesis, IMP => ADP,ATP (M00049)
  Guanine ribonucleotide biosynthesis, IMP => GDP,GTP (M00050)
  Deoxyribonucleotide biosynthesis, ADP/GDP/CDP/UDP => dATP/dGTP/dCTP/dUTP (M00053)
  PRPP biosynthesis, ribose-5P => PRPP (M00005)
